Cyanoamino acid metabolism - Mycobacterium malmoense
KEGG pathway mmam00460
Organism: Mycobacterium malmoense (Prokaryotes > Bacteria > Actinomycetota > Mycobacterium)
Projected from a reference pathway through KEGG orthologs, so not all of it need apply to this organism.
Class: Metabolism > Metabolism of other amino acids

## Reactions
L-Asparagine => L-Aspartate. L-Asparagine + H2O <=> L-Aspartate + Ammonia (R00485, EC 3.5.1.1). Catalysed by L-asparaginase: K3U93_10795.
3-Cyano-L-alanine => gamma-Glutamyl-beta-cyanoalanine. 3-Cyano-L-alanine + L-Glutamate <=> gamma-Glutamyl-beta-cyanoalanine + H2O (R03970, EC 2.3.2.2). Catalysed by gamma-glutamyltranspeptidase / glutathione hydrolase: K3U93_21970.
3-Aminopropiononitrile => gamma-Glutamyl-beta-aminopropiononitrile. 3-Aminopropiononitrile + L-Glutamate <=> gamma-Glutamyl-beta-aminopropiononitrile + H2O (R03971, EC 2.3.2.2). Catalysed by gamma-glutamyltranspeptidase / glutathione hydrolase: K3U93_21970.
Dhurrin => (S)-4-Hydroxymandelonitrile. Dhurrin + H2O <=> (S)-4-Hydroxymandelonitrile + beta-D-Glucose (R10035, EC 3.2.1.21). Catalysed by beta-glucosidase: K3U93_01785.
Glycine <=> L-Serine. 5,10-Methylenetetrahydrofolate + Glycine + H2O <=> Tetrahydrofolate + L-Serine (R00945, EC 2.1.2.1). Catalysed by glycine hydroxymethyltransferase: K3U93_19070.
Prunasin => Mandelonitrile. Prunasin + H2O <=> Mandelonitrile + D-Glucose (R02558, EC 3.2.1.21). Catalysed by beta-glucosidase: K3U93_01785.
Amygdalin => Prunasin. Prunasin + D-Glucose <=> Amygdalin + H2O (R02985, EC 3.2.1.21). Catalysed by beta-glucosidase: K3U93_01785.
Lotaustralin => (2R)-2-Hydroxy-2-methylbutanenitrile. Lotaustralin + H2O <=> (2R)-2-Hydroxy-2-methylbutanenitrile + beta-D-Glucose (R10039, EC 3.2.1.21). Catalysed by beta-glucosidase: K3U93_01785.
Linamarin => Acetone cyanohydrin. Linamarin + H2O <=> Acetone cyanohydrin + beta-D-Glucose (R10040, EC 3.2.1.21). Catalysed by beta-glucosidase: K3U93_01785.

## Compounds on the reference map, across all species
Ammonia; Glycine; L-Aspartate; L-Serine; L-Phenylalanine; L-Tyrosine; L-Cysteine; L-Asparagine; L-Valine; Glutamate; L-Isoleucine; Formamide; Mandelonitrile; Prunasin; Hydrogen cyanide; Alanine; Linamarin; 3-Cyano-L-alanine; Acetone cyanohydrin; N-Hydroxy-L-tyrosine; (E)-2-Methylpropanal oxime; (S)-4-Hydroxymandelonitrile; (E)-4-Hydroxyphenylacetaldoxime; Dhurrin; 3-Aminopropiononitrile; gamma-Glutamyl-beta-cyanoalanine; alpha-Aminopropiononitrile; gamma-Amino-gamma-cyanobutanoate; gamma-Glutamyl-beta-aminopropiononitrile; Amygdalin; Lotaustralin; N,N-Dihydroxy-L-tyrosine; Phenylacetonitrile; (Z)-Phenylacetaldehyde oxime; (2R)-2-Hydroxy-2-methylbutanenitrile; (E)-2-Methylbutanal oxime; N-Hydroxy-L-phenylalanine; (E)-Phenylacetaldoxime; N,N-Dihydroxy-L-phenylalanine; N-Hydroxy-L-isoleucine; N,N-Dihydroxy-L-isoleucine; (Z)-2-Methylbutanal oxime; N-Hydroxy-L-valine; N,N-Dihydroxy-L-valine; (Z)-2-Methylpropanal oxime

## Related pathways
Alanine, aspartate and glutamate metabolism; Glycine, serine and threonine metabolism; Cysteine and methionine metabolism; Valine, leucine and isoleucine biosynthesis; Tyrosine metabolism; Phenylalanine metabolism; beta-Alanine metabolism; Selenocompound metabolism; D-Amino acid metabolism; Glutathione metabolism; Nitrogen metabolism
